# Selenocompound metabolism - Chryseobacterium carnipullorum
KEGG pathway ccau00450
Organism: Chryseobacterium carnipullorum (Prokaryotes > Bacteria > Bacteroidota > Chryseobacterium)
Genes are placed on KEGG's reference pathway by orthology. The organism may not use every step.
Class: Metabolism > Metabolism of other amino acids

## Reactions
  L-Selenocysteine => L-Alanine + Hydrogen selenide. L-Selenocysteine + Reduced acceptor <=> Hydrogen selenide + L-Alanine + Acceptor (R03599, EC 4.4.1.16). Catalysed by cysteine desulfurase / selenocysteine lyase: EG346_05390, EG346_18730.
  Selenate => Adenylyl selenate. ATP + Selenate <=> Diphosphate + Adenylyl selenate (R04929, EC 2.7.7.4). Catalysed by sulfate adenylyltransferase subunit 1: EG346_05995; sulfate adenylyltransferase subunit 2: cysD (EG346_06000).
  Se-Methyl-L-selenocysteine => Methaneselenol. Se-Methyl-L-selenocysteine + H2O <=> Pyruvate + Ammonia + Methaneselenol (R09366, EC 4.4.1.1). Catalysed by cystathionine gamma-lyase: EG346_12565.
  Selenohomocysteine => L-Selenomethionine. Selenohomocysteine + 5-Methyltetrahydropteroyltri-L-glutamate <=> L-Selenomethionine + Tetrahydropteroyltri-L-glutamate (R09365, EC 2.1.1.13, 2.1.1.14). Catalysed by 5-methyltetrahydrofolate--homocysteine methyltransferase: metH (EG346_03500), EG346_03505; 5-methyltetrahydropteroyltriglutamate--homocysteine methyltransferase: EG346_17895.
  L-Selenomethionine => Methaneselenol. L-Selenomethionine + H2O <=> Methaneselenol + Ammonia + 2-Oxobutanoate (R04770, EC 4.4.1.1, 4.4.1.11). Catalysed by cystathionine gamma-lyase: EG346_12565; methionine-gamma-lyase: EG346_23555.
  L-Selenomethionine => Selenomethionyl-tRNA(Met). ATP + L-Selenomethionine + tRNA(Met) <=> AMP + Diphosphate + Selenomethionyl-tRNA(Met) (R04773, EC 6.1.1.10). Catalysed by methionyl-tRNA synthetase: EG346_22545.
  Selenite => Hydrogen selenide. Hydrogen selenide + 3 NADP+ + 3 H2O <=> Selenite + 3 NADPH + 5 H+ (R03596, EC 1.8.1.9). Catalysed by thioredoxin reductase (NADPH): EG346_00890, trxB (EG346_22050).
  Methylselenic acid => Methaneselenol. 2 NADPH + 2 H+ + Methylselenic acid <=> 2 NADP+ + 2 H2O + Methaneselenol (R09372, EC 1.8.1.9). Catalysed by thioredoxin reductase (NADPH): EG346_00890, trxB.
